Organism: Crocosphaera chwakensis CCY0110. Proteins placed by automatic annotation (unreviewed entries).

Sub-pathway: lipid IV(A) from (3R)-3-hydroxytetradecanoyl-[acyl-carrier-protein] and UDP-N-acetyl-alpha-D-glucosamine
Step 1 of 6: acyl-[acyl-carrier-protein]--UDP-N-acetylglucosamine O-acyltransferase (EC 2.3.1.129). Genes: lpxA (CY0110_11122, A3IV07)
  a (3R)-hydroxyacyl-[ACP] + UDP-N-acetyl-alpha-D-glucosamine = a UDP-3-O-[(3R)-3-hydroxyacyl]-N-acetyl-alpha-D-glucosamine + holo-[ACP] [RHEA:67812]
Step 2 of 6: UDP-3-O-acyl-N-acetylglucosamine deacetylase (EC 3.5.1.108). Genes: CY0110_15577 (A3IHE7)
  a UDP-3-O-[(3R)-3-hydroxyacyl]-N-acetyl-alpha-D-glucosamine + H2O = a UDP-3-O-[(3R)-3-hydroxyacyl]-alpha-D-glucosamine + acetate [RHEA:67816]

Pathway: lipid IV(A) biosynthesis (glycolipid biosynthesis) in Crocosphaera chwakensis CCY0110.
